EMBL GEMs Lentibacillus amyloliquefaciens LAM0015: Phosphate and sulfur
Organism: Lentibacillus amyloliquefaciens LAM0015
3 reactions and 2 genes.
The model file names no subsystems; reactions are grouped by the subsystem or pathway that their identifiers have in BiGG, VMH, KEGG or MetaCyc, so a group may be only a fragment of its pathway.

reaction | equation | compartment | EC | gene rule | PMID
FDMO3_1: FMN dependent monooxygenase  hexanesulfonate | O2 + Flavin mononucleotide reduced + Hexanesulfonate → FMN + H+ + H2O + Sulfite + Hexanal | cytosol | - | - | -
SULR_1: Sulfite reductase  NADPH2 | 4 H+ + 3 NADPH + Sulfite → 3 H2O + Hydrogen sulfide + 3 NADP+ | cytosol | 1.8.1.2 | WP_068445441.1 or WP_068445443.1 | -
FDMO4_1: FMN dependent monooxygenase  taurine | O2 + Taurine + Flavin mononucleotide reduced → FMN + H+ + H2O + Sulfite + Aminoacetaldehyde | cytosol | - | - | -

Genes: WP_068445441.1, WP_068445443.1